Path2Models BMID000000142187: Aminobenzoate degradation
Organism: Clavibacter michiganensis subsp. nebraskensis NCPPB 2581
3 reactions and 3 genes.
The model assigns no subsystems; reactions are grouped by the KEGG pathway of their KEGG reaction, so a group may be only a fragment of its pathway. Arrows are two-way because the pipeline did not curate directions.

reaction | equation | compartment | EC | gene rule | PMID
MNXR6101_i: Anthranilate,NADH:oxygen oxidoreductase (1,2-hydroxylating, deaminating, decarboxylating) | 3 H(+) + NADH(2-) + anthranilate + dioxygen ⇌ CO(2) + NH4(+) + catechol + NAD(+) | intracellular | 1.14.12.1 | CMN_RS08430 [CMN_01709] | -
MNXR5836_i: Anthranilate,NADPH:oxygen oxidoreductase (1,2-hydroxylating, deaminating, decarboxylating) | 3 H(+) + anthranilate + dioxygen + NADPH ⇌ CO(2) + NH4(+) + catechol + NADP(+) | intracellular | 1.14.12.1 | CMN_RS08430 [CMN_01709] | -
MNXR9831_i: Acylamide aminohydrolase | H2O + benzamide ⇌ NH4(+) + benzoate | intracellular | 3.5.1.13, 3.5.1.4, 3.5.5.1 | CMN_RS05350 [CMN_01096] or CMN_RS12915 [CMN_02609] | -

Genes: CMN_RS08430, CMN_RS05350, CMN_RS12915